One subsystem of EMBL GEMs Leucobacter chironomi DSM 19883, a genome-scale metabolic model of Leucobacter chironomi DSM 19883: 4 reactions and 2 genes.
The model file names no subsystems; reactions are grouped by the subsystem or pathway that their identifiers have in BiGG, VMH, KEGG or MetaCyc, so a group may be only a fragment of its pathway.

reaction | equation | compartment | EC | gene rule | PMID
Fatty acid biosynthesis (n-C12:0) | Decanoyl-ACP (n-C10:0ACP) + 3 H+ + Malonyl-[acyl-carrier protein] + 2 NADPH -> Acyl carrier protein + CO2 + Dodecanoyl-ACP (n-C12:0ACP) + H2O + 2 NADP+ | cytosol | - | - | -
B-ketoacyl synthetase (octadecanoate) | Acetyl-CoA + 23 H+ + 8 Malonyl-CoA + 16 NADPH -> 8 CO2 + 9 CoA + 7 H2O + 16 NADP+ + Octadecanoate (n-C18:0) | cytosol | 2.3.1.41 | WP_024356008.1 and WP_024357443.1 | -
B-ketoacyl synthetase (n-C18:1) | Acetyl-CoA + 22 H+ + 8 Malonyl-CoA + 15 NADPH -> 8 CO2 + 9 CoA + 7 H2O + 15 NADP+ + Octadecenoate (n-C18:1) | cytosol | - | WP_024356008.1 and WP_024357443.1 | -
B-ketoacyl synthetase (n-C16:1) | Acetyl-CoA + 19 H+ + 7 Malonyl-CoA + 13 NADPH -> 7 CO2 + 8 CoA + 6 H2O + Hexadecenoate (n-C16:1) + 13 NADP+ | cytosol | - | WP_024356008.1 and WP_024357443.1 | -

Subsystem: Fatty acid synthesis